Gut microbiome atlas model msp_0869: Amino sugar and nucleotide sugar metabolism
Organism: unclassified Acidaminococcaceae (metagenomic species pangenome msp_0869)
14 reactions.
The model file names no subsystems; reactions are grouped by the subsystem or pathway that their identifiers have in BiGG, VMH, KEGG or MetaCyc, so a group may be only a fragment of its pathway.

reaction | equation | compartment | EC | gene rule | PMID
rxn00016: Hexosaminidase | H2O + Chitobiose → 2 N-Acetyl-D-glucosamine | cytosol | 3.2.1.52 | - | -
rxn01485: D-Glucosamine 1-phosphate 1,6-phosphomutase | D-Glucosamine1-phosphate ⇌ D-Glucosamine phosphate | cytosol | 5.4.2.10, 5.4.2.2 | - | -
rxn00552: D-Glucosamine-6-phosphate ketol-isomerase(deaminating) | H2O + D-Glucosamine phosphate ⇌ NH3 + D-fructose-6-phosphate | cytosol | 3.5.99.6 | - | -
rxn03638: Acetyl-CoA:D-glucosamine-1-phosphate N-acetyltransferase | Acetyl-CoA + D-Glucosamine1-phosphate → CoA + H+ + N-Acetyl-D-glucosamine1-phosphate | cytosol | 2.3.1.157, 2.3.1.4 | - | -
rxn00293: UTP:N-acetyl-alpha-D-glucosamine-1-phosphate uridylyltransferase | UTP + N-Acetyl-D-glucosamine1-phosphate ⇌ PPi + UDP-N-acetylglucosamine | cytosol | 2.7.7.23 | - | -
rxn00297: UDP-N-acetyl-D-glucosamine 2-epimerase | UDP-N-acetylglucosamine ⇌ UDP-N-acetyl-D-mannosamine | cytosol | 5.1.3.14 | - | -
rxn01953 | H2O + UDP-N-acetyl-D-mannosamine → UDP + N-Acetyl-D-mannosamine | cytosol | 3.1.4.-, 5.1.3.14 | - | -
rxn00461: Phosphoenolpyruvate:UDP-N-acetyl-D-glucosamine | UDP-N-acetylglucosamine + Phosphoenolpyruvate ⇌ Phosphate + H+ + UDP-N-acetylglucosamine enolpyruvate | cytosol | 2.5.1.7 | - | -
rxn02284: UDP-N-acetylmuramate:NADP+ oxidoreductase | NADH + H+ + UDP-N-acetylglucosamine enolpyruvate → NAD + UDP-MurNAc | cytosol | 1.1.1.158 | - | -
rxn02285: UDP-N-acetylmuramate:NADP+ oxidoreductase | NADPH + H+ + UDP-N-acetylglucosamine enolpyruvate → NADP + UDP-MurNAc | cytosol | 1.1.1.158 | - | -
rxn04703 | H2O + 2 NAD + UDP-N-acetyl-D-galactosamine → 2 NADH + 3 H+ + UDP-N-acetyl-D-galactosaminuronic acid | cytosol | 1.1.1.- | - | -
rxn07474 | 2-Oxoglutarate + UDP-L-Ara4N → L-Glutamate + UDP-L-Ara4O | cytosol | 2.6.1.- | - | -
rxn08044: N-acetylmuramate 6-phosphate hydrolase | H2O + MurNAc 6-phosphate → D-Lactate + N-Acetyl-D-glucosamine 6-phosphate | cytosol | 4.2.1.126 | - | -
rxn01484: N-Acetyl-D-glucosamine-6-phosphate amidohydrolase | H2O + N-Acetyl-D-glucosamine 6-phosphate → Acetate + D-Glucosamine phosphate | cytosol | 3.5.1.25 | - | -